1,4-dihydroxy-2-naphthoate biosynthesis in Zunongwangia mangrovi

Class: Quinol/quinone metabolism. Proteins placed by automatic annotation (unreviewed entries).

Sub-pathway: 1,4-dihydroxy-2-naphthoate from chorismate
Step 2 of 7: 2-succinyl-5-enolpyruvyl-6-hydroxy-3-cyclohexene-1-carboxylic-acid synthase (EC 2.2.1.9). Genes: menD (SAMN04487907_103327, A0A1I1IG70)
  isochorismate + 2-oxoglutarate + H(+) = 5-enolpyruvoyl-6-hydroxy-2-succinyl-cyclohex-3-ene-1-carboxylate + CO2 [RHEA:25593]
Step 6 of 7: 1,4-dihydroxy-2-naphthoyl-CoA synthase (EC 4.1.3.36). Genes: menB (SAMN04487907_103334, A0A1I1IDQ8)
  2-succinylbenzoyl-CoA + H(+) = 1,4-dihydroxy-2-naphthoyl-CoA + H2O [RHEA:26562]
